Organism: Vigna unguiculata

Inferred computationally, by protein orthology, from the curated rice pathway; names of forms and residue numbers follow that pathway's proteins.

Steps, following the curated links (steps without a link are placed after those that make their inputs):

Step 1: Glutaminase
Inputs: L-Gln + H2O
Outputs: L-Glu + NH3
Compartment: cytosol
Enzyme or catalyst: glutaminase, glutaminase activity (EC 3.5.1.2)
Where:
  L-Gln = L-glutamine zwitterion
  L-Glu = L-glutamate(1-)
  glutaminase = any of Homologues of LOC_Os02g47850, Vigun01g236800.v1.2
  Homologues of LOC_Os02g47850 = any of Vigun09g125700.v1.2, Vigun03g066200.v1.2, Vigun06g079350.v1.2
Next: step 2

Step 2: glutamate 5-kinase
Inputs: L-Glu + ATP
Outputs: L-glutamate-5-phosphate + ADP
Compartment: cytosol
Enzyme or catalyst: Homologues of Glutamate 5-kinase/Glutamate-5-semialdehyde dehydrogenase (LOC_OS05G38150), glutamate 5-kinase activity (EC 2.7.2.11)
Where:
  L-glutamate-5-phosphate = L-gamma-glutamyl phosphate
  Homologues of Glutamate 5-kinase/Glutamate-5-semialdehyde dehydrogenase (LOC_OS05G38150) = any of Vigun05g113800.v1.2, Vigun10g052600.v1.2
Next: step 3

Step 3: glutamate-5-semialdehyde dehydrogenase
Inputs: L-glutamate-5-phosphate + NADPH + H+
Outputs: L-Glu5S + Pi + NADP+
Compartment: cytosol
Enzyme or catalyst: Homologues of Glutamate 5-kinase/Glutamate-5-semialdehyde dehydrogenase (LOC_OS05G38150), glutamate-5-semialdehyde dehydrogenase (NADP+) activity (EC 1.2.1.41)
Where:
  L-Glu5S = L-glutamic 5-semialdehyde zwitterion
Next: step 5
Leads on, in another pathway, to: ornithine aminotransferase

Step 4: arginase
Inputs: L-Arg + H2O
Outputs: L-Orn + Urea
Compartment: cytosol
Enzyme or catalyst: Vigun10g109400.v1.2, arginase activity (EC 3.5.3.1)
Where:
  L-Arg = L-argininium(1+)
  L-Orn = L-ornithinium(1+)
Next: step 5
Leads on, in another pathway, to: ornithine aminotransferase

Step 5: ornithine aminotransferase (L-glutamate-5-semialdehyde to L-ornithine)
Inputs: L-Glu + L-Glu5S
Outputs: L-Orn + 2OG
Compartment: cytosol
Where:
  2OG = 2-oxoglutarate(2-)

Step 6: Proline dehydrogenase
Inputs: FAD + L-Pro
Outputs: FADH2 + 1PYR-5COOH
Compartment: mitochondrial matrix
Enzyme or catalyst: Homologues of Proline dehydrogenase, proline dehydrogenase activity (EC 1.5.5.2)
Where:
  L-Pro = L-proline zwitterion
  1PYR-5COOH = (S)-1-pyrroline-5-carboxylate
  Homologues of Proline dehydrogenase = any of Vigun03g033900.v1.2, Vigun04g072800.v1.2, Vigun05g023600.v1.2
Leads on, in another pathway, to: 1-pyrroline-5-carboxylate dehydrogenase

Genes (10): Vigun01g236800.v1.2, Vigun03g033900.v1.2, Vigun03g066200.v1.2, Vigun04g072800.v1.2, Vigun05g023600.v1.2, Vigun05g113800.v1.2, Vigun06g079350.v1.2, Vigun09g125700.v1.2, Vigun10g052600.v1.2, Vigun10g109400.v1.2

Pathway: Citrulline biosynthesis
Plant Reactome R-VUN-1119495; GO: L-citrulline biosynthetic process (GO:0019240)

Part of: Amino acid biosynthesis